AGORA2 Exiguobacterium marinum ERR2221224: Galactose metabolism
Organism: Exiguobacterium marinum ERR2221224
7 reactions and 11 genes.

1. galactose-6-phosphate isomerase, EC 5.3.1.26
   6-Phospho-D-galactose <-> D-Tagatose 6-phosphate  (cytosol)
   Genes: ERR2221224.contigs.RAST.CDS.570 or ERR2221224.contigs.RAST.CDS.571

2. UTP-Glucose-1-Phosphate Uridylyltransferase, EC 2.7.7.9
   D-Glucose 1-phosphate + H+ + UTP <-> Diphosphate + UDPglucose  (cytosol)
   Genes: ERR2221224.contigs.RAST.CDS.616 or ERR2221224.contigs.RAST.CDS.169

3. UDPglucose 4-Epimerase, EC 5.1.3.2
   UDPglucose <-> UDP-D-galactose(2-)  (cytosol)
   Genes: ERR2221224.contigs.RAST.CDS.174 or ERR2221224.contigs.RAST.CDS.2332 or ERR2221224.contigs.RAST.CDS.2020

4. Galactose-1-Phosphate Uridylyltransferase, EC 2.7.7.10, 2.7.7.64
   D-galactopyranose 1-phosphate + H+ + UTP <-> Diphosphate + UDP-D-galactose(2-)  (cytosol)
   Genes: ERR2221224.contigs.RAST.CDS.2019

5. b-galactosidase, EC 3.2.1.23
   H2O + Lactose -> D-Galactose + D-glucose  (cytosol)
   Genes: ERR2221224.contigs.RAST.CDS.2014

6. Galactokinase, EC 2.7.1.6
   ATP + D-Galactose -> ADP + D-galactopyranose 1-phosphate + H+  (cytosol)
   Genes: ERR2221224.contigs.RAST.CDS.2021

7. Tagatose-bisphosphate aldolase, EC 4.1.2.40
   D-Tagatose 1,6-biphosphate <-> Dihydroxyacetone phosphate + Glyceraldehyde 3-phosphate  (cytosol)
   Genes: ERR2221224.contigs.RAST.CDS.573